Organism: Marinobacter nauticus ATCC 49840, genome GCF_000284615.1 (Gammaproteobacteria); 5 of 11 orthologous groups of one pathway present.

- SsnA, Cytosine deaminase (COG0402; EC 3.5.4.1): MARHY_RS11500 (WP_014421956.1, 442 aa)
- Upp, Uracil phosphoribosyltransferase (COG0035; EC 2.4.2.9): MARHY_RS06325 (WP_011785453.1, 212 aa)
- PyrR, Uracil phosphoribosyltransferase (COG2065; EC 2.4.2.9): MARHY_RS17455 (WP_011787165.1, 169 aa)
- NrdB, Ribonucleotide reductase beta subunit (COG0208; EC 1.17.4.1): MARHY_RS18800 (WP_041655289.1, 352 aa)
- NrdA, Ribonucleotide reductase alpha subunit (COG0209; EC 1.17.4.1): MARHY_RS10445 (WP_014421772.1, 712 aa), MARHY_RS18110 (WP_041655291.1, 920 aa)
Not found in this genome: Cdd (COG0295), Udk (COG0572), DeoA (COG0213), Tdk (COG1435), Udp (COG2820), URH1 (COG1957)

Pathway or system: Pyrimidine salvage.
